Organism: Paraburkholderia sprentiae WSM5005. Proteins placed by automatic annotation (unreviewed entries).

Sub-pathway: UDP-alpha-D-glucuronate from UDP-alpha-D-glucose
Step 1 of 1: UDP-glucose 6-dehydrogenase (EC 1.1.1.22). Genes: BJG93_01205 (A0A1I9YCY6), BJG93_05065 (A0A1I9YKU1)
  UDP-alpha-D-glucose + 2 NAD(+) + H2O = UDP-alpha-D-glucuronate + 2 NADH + 3 H(+) [RHEA:23596]

Pathway: UDP-alpha-D-glucuronate biosynthesis (nucleotide-sugar biosynthesis) in Paraburkholderia sprentiae WSM5005.
